Organism: Marchantia polymorpha
Source: MpolymorphaCyc enzyme list, placed on PMN pathways by enzyme name (computationally predicted pathway/genome database)

Reactions in order:
1. (2E,6E)-farnesyl diphosphate + 3-methylbut-3-en-1-yl diphosphate => geranylgeranyl diphosphate + diphosphate (EC 2.5.1.29)
   enzyme: geranylgeranyl diphosphate synthase, encoded by Mapoly0058s0102, Mapoly0026s0044
2. geranylgeranyl diphosphate + NADPH + H+ => dihydrogeranylgeranyl diphosphate + NADP+ (EC 1.3.1)
   enzyme: geranylgeranyl diphosphate reductase, encoded by Mapoly0116s0015
3. dihydrogeranylgeranyl diphosphate + NADPH + H+ => tetrahydrogeranylgeranyl diphosphate + NADP+ (EC 1.3.1)
   enzyme: dihydrogeranylgeranyl diphosphate reductase, encoded by Mapoly0116s0015
4. tetrahydrogeranylgeranyl diphosphate + NADPH + H+ => phytyl diphosphate + NADP+ (EC 1.3.1)
   enzyme: tetrahydrogeranylgeranyl diphosphate reductase, encoded by Mapoly0116s0015
5. chorismate => isochorismate (EC 5.4.4.2)
   enzyme: isochorismate synthase, encoded by Mapoly0195s0004
6. H+ + isochorismate + 2-oxoglutarate => (1R,2S,5S,6S)-2-succinyl-5-enolpyruvyl-6-hydroxycyclohex-3-ene-1-carboxylate + CO2 (EC 2.2.1.9)
   enzyme: 2-succinyl-5-enolpyruvyl-6-hydroxy-3-cyclohexene-1-carboxylate synthase, encoded by Mapoly0195s0004
7. (1R,2S,5S,6S)-2-succinyl-5-enolpyruvyl-6-hydroxycyclohex-3-ene-1-carboxylate => (1R,6R)-6-hydroxy-2-succinylcyclohexa-2,4-diene-1-carboxylate + pyruvate (EC 4.2.99.20)
   enzyme: (1R,6R)-2-succinyl-6-hydroxy-2,4-cyclohexadiene-1-carboxylate synthase, encoded by Mapoly0195s0004
8. (1R,6R)-6-hydroxy-2-succinylcyclohexa-2,4-diene-1-carboxylate => 2-succinylbenzoate + H2O (EC 4.2.1.113)
   enzyme: o-succinylbenzoate synthase, encoded by Mapoly0195s0004
9. 2-succinylbenzoate + coenzyme A + ATP => 4-(2'-carboxyphenyl)-4-oxobutyryl-CoA + AMP + diphosphate (EC 6.2.1.26)
   no enzyme is linked to this step in the database
10. H+ + 4-(2'-carboxyphenyl)-4-oxobutyryl-CoA => 1,4-dihydroxy-2-naphthoyl-CoA + H2O (EC 4.1.3.36)
   enzyme: 1,4-dihydroxy-2-naphthoyl-CoA synthase, encoded by Mapoly0032s0146
11. 1,4-dihydroxy-2-naphthoyl-CoA + H2O => H+ + 1,4-dihydroxy-2-naphthoate + coenzyme A (EC 3.1.2.28)
   enzyme: 1,4-dihydroxy-2-naphthoyl-CoA hydrolase, encoded by Mapoly0178s0024, Mapoly0195s0004
12. 1,4-dihydroxy-2-naphthoate + an oxidized electron carrier => 2-carboxy-1,4-naphthoquinone + a reduced two electron carrier
   no enzyme is linked to this step in the database
13. 2-carboxy-1,4-naphthoquinone + phytyl diphosphate + H+ => demethylphylloquinone + diphosphate + CO2 (EC 2.5.1.130)
   enzyme: 1,4-dihydroxy-2-naphthoate phytyltransferase, encoded by Mapoly0112s0045
14. demethylphylloquinone + NADPH + H+ => demethylphylloquinol + NADP+ (EC 1.6.5.12)
   enzyme: demethylphylloquinone dehydrogenase, encoded by Mapoly0183s0011
15. S-adenosyl-L-methionine + demethylphylloquinol => phylloquinol + S-adenosyl-L-homocysteine + H+ (EC 2.1.1.329)
   enzyme: demethylphylloquinol methyltransferase, encoded by Mapoly0027s0004, Mapoly0019s0089

Genes (10): Mapoly0058s0102, Mapoly0026s0044, Mapoly0116s0015, Mapoly0195s0004, Mapoly0032s0146, Mapoly0178s0024, Mapoly0112s0045, Mapoly0183s0011, Mapoly0027s0004, Mapoly0019s0089

This is the pathway superpathway of phylloquinol biosynthesis

Identifier: PWY-5863
Synonyms: superpathway of phylloquinone biosynthesis
Pathway class: Phylloquinol Biosynthesis
Sub-pathways: geranylgeranyl diphosphate biosynthesis; phytyl diphosphate biosynthesis; 2-carboxy-1,4-naphthoquinol biosynthesis; phylloquinol biosynthesis
Linked pathways: (2E,6E)-farnesyl diphosphate -> trans, trans-farnesyl diphosphate biosynthesis; chorismate -> chorismate biosynthesis I

Summary (from the reference record of this pathway):
General Background: Phylloquinone (vitamin K1, 2-methyl-3-phytyl-1,4-naphthoquinone) acts as the electron transfer cofactor A1 of photosystem I (PS I) in higher plants and cyanobacteria. In non-photosynthetic microbes the very similar compound a menaquinone plays an essential role in several anaerobic electron transport systems [PMID 8626063]. The chemical structure of menaquinone (vitamin K2) exhibits a partly unsaturated side chain consisting most often 7 prenyl units, whereas phylloquinone consists of a mostly saturated phytyl side chain of 4 units [PMID 15686525]. The biosynthesis of phylloquinone was studied in detail in the cyanobacterium Synechocystis sp. PCC 6803 and the genes encoding enzymes of this pathway were identified by comparison with genes encoding enzymes of the menaquinone biosynthetic pathway in Escherichia coli (see menaquinol-8 biosynthesis) [PMID 8626063]. With the isolation and functional confirmation of the homolog genes in Synechocystis encoding for MONOMER-13822, MONOMER-13896 [PMID 10722690], demethylphylloquinol methyltransferase [PMID 11772039], MONOMER-13897 and O-succinylbenzoate synthase, most of the enzymatic steps of the phylloquinone bisoynthesis have been determined and proven to be highly identical with those in the menaquinone biosynthesis. The biosynthesis of certain components of the multienzyme complex PS I (such as phylloquinone) in cyanobacteria and plants have been found to follow analogous routes, including corresponding enzymatic activities, reflecting the phylogenetic origin of PS I in photosynthetic microbes. About this Pathway: The enzymatic steps involved in the biosynthesis of phylloquinone in cyanobacteria and plants are almost identical to the biosynthetic route leading to the microbial complement menaquinone. The discernible step between phylloquinone and menaquinone biosynthesis is the prenylation of 1,4-dihydroxy-2-naphthoate (DHNA). The DHNA phytyltransferase catalyzes the attachment of a C-20 phytyl side chain leading to demethylphylloquinone [PMID 15686525], whereas microbial DHNA prenyltransferases attache a multiprenyl side chain, forming demethylmenaquinones. The length of the side chain varies among different species. It has been found that phylloquinone is not absolutely required for efficient electron transfer in PS I [PMID 10722690]. At least in Synechocystis sp. PCC 6803, benzoquinones such as plastoquinone-9, which usually act as secondary electron acceptors in PS II [PMID 11470786, 15681848], can efficiently replace phylloquinone in the A1-site of PS I as a one-electron cofactor. However, as shown in both Arabidopsis and Synechocystis sp. PCC 6803 mutants, the deficiency of phylloquinone causes distortions in the thylakoid structure of chloroplasts, decreases the content of PS I, and affects the functionality of PS II [PMID 15686525].
